A KEGG organism pathway
Organism: Mycobacterium adipatum (Prokaryotes > Bacteria > Actinomycetota > Mycobacterium)
The steps and any description are KEGG's general ones. This genome's genes are matched to them by orthology.

Reaction sequence 1:
1) D-Glucose 1-phosphate => dTDP-glucose. dTTP + D-Glucose 1-phosphate <=> Diphosphate + dTDP-glucose (R02328, EC 2.7.7.24). Catalysed by glucose-1-phosphate thymidylyltransferase: A7U43_00025, A7U43_27560.
2) dTDP-glucose => dTDP-4-oxo-6-deoxy-D-glucose. dTDP-glucose <=> dTDP-4-oxo-6-deoxy-D-glucose + H2O (R06513, EC 4.2.1.46). Catalysed by dTDP-glucose 4,6-dehydratase: A7U43_24910.
3) dTDP-4-oxo-6-deoxy-D-glucose <=> dTDP-4-dehydro-beta-L-rhamnose (R06514, EC 5.1.3.13). Catalysed by dTDP-4-dehydrorhamnose 3,5-epimerase: A7U43_24915.
4) dTDP-4-dehydro-beta-L-rhamnose => dTDP-L-rhamnose. dTDP-L-rhamnose + NADP+ <=> dTDP-4-dehydro-beta-L-rhamnose + NADPH + H+ (R02777, EC 1.1.1.133). Catalysed by dTDP-4-dehydrorhamnose reductase: A7U43_23080.

Further reactions:
* dTDP-6-deoxy-beta-L-talose <=> dTDP-L-rhamnose (R10279, EC 5.1.3.25). Catalysed by dTDP-L-rhamnose 4-epimerase: A7U43_26280.

Compounds on the reference map, across all species:
D-Glucose 1-phosphate; dTDP-4-dehydro-beta-L-rhamnose; dTDP-glucose; dTDP-6-deoxy-beta-L-talose; dTDP-L-rhamnose; dTDP-4-amino-4,6-dideoxy-D-glucose; dTDP-D-glucuronate; dTDP-3,4-dioxo-2,6-dideoxy-D-glucose; dTDP-D-fucose; dTDP-4-dimethylamino-4,6-dideoxy-5-C-methyl-D-allose; dTDP-4-oxo-5-C-methyl-L-rhamnose; dTDP-4-amino-4,6-dideoxy-5-C-methyl-D-allose; dTDP-4-oxo-6-deoxy-D-glucose; dTDP-3-oxo-6-deoxy-D-glucose; dTDP-3-oxo-4,6-dideoxy-D-glucose; dTDP-3-amino-3,4,6-trideoxy-D-glucose; dTDP-D-desosamine; dTDP-6-deoxy-D-allose; dTDP-3-methyl-4-oxo-2,6-dideoxy-L-allose; dTDP-L-mycarose; Maltol; dTDP-L-megosamine; dTDP-L-olivose; dTDP-L-oleandrose; dTDP-4-oxo-2,6-dideoxy-D-glucose; dTDP-3-amino-3,6-dideoxy-D-glucose; dTDP-4-oxo-6-deoxy-D-allose; dTDP-4-oxo-2,6-dideoxy-L-mannose; dTDP-4-oxo-2,6-dideoxy-D-allose; dTDP-D-mycaminose; dTDP-3-amino-2,3,6-trideoxy-4-keto-D-glucose; dTDP-5-dimethyl-L-lyxose; dTDP-3-oxo-2,6-dideoxy-D-glucose; dTDP-2,6-dideoxy-D-kanosamine; dTDP-D-angolosamine; dTDP-4-oxo-2,3,6-trideoxy-D-glucose; dTDP-4-amino-2,3,4,6-tetradeoxy-D-glucose; dTDP-D-forosamine; dTDP-3-methyl-4-oxo-2,6-dideoxy-D-glucose; dTDP-3-amino-3,6-dideoxy-alpha-D-galactopyranose; dTDP-3-dimethylamino-3,6-dideoxy-alpha-D-galactopyranose; dTDP-3-dehydro-6-deoxy-alpha-D-galactopyranose; dTDP-3-acetamido-3,6-dideoxy-alpha-D-galactopyranose; dTDP-alpha-D-fucofuranose; dTDP-3-O-methyl-4-oxo-2,6-dideoxy-L-mannose; dTDP-3-N,N-dimethylamino-2,3,6-trideoxy-4-keto-D-glucose; dTDP-3-N,N-dimethylamino-4-oxo-2,3,6-trideoxy-L-allose; dTDP-4-hydroxyamino-4,6-dideoxy-alpha-D-glucose; dTDP-4-deoxy-4-thio-alpha-D-digitoxose; dTDP-3-O-methyl-beta-L-rhamnose; dTDP-4-oxo-alpha-D-xylose; dTDP-4-oxo-2-deoxy-alpha-D-pentos-2-ene; dTDP-4-oxo-2-deoxy-beta-L-xylose; dTDP-4-amino-2,4-dideoxy-beta-L-xylose; dTDP-4-methylamino-2,4-dideoxy-beta-L-xylose; dTDP-4-ethylamino-3-O-methyl-2,4-dideoxy-L-threo-pentopyranose; dTDP-3-methyl-4-oxo-alpha-D-ribopyranose; dTDP-madurosamine

Name of this pathway: Polyketide sugar unit biosynthesis - Mycobacterium adipatum
KEGG pathway madi00523
Class: Metabolism > Metabolism of terpenoids and polyketides

Modules complete in this genome:
* dTDP-L-Rha biosynthesis, Glc-1P => dTDP-L-Rha (M00793)

Related pathways:
* Novobiocin biosynthesis; Amino sugar and nucleotide sugar metabolism; Streptomycin biosynthesis; Biosynthesis of enediyne antibiotics
